Clusters of the STRING functional association network
Organism: Cicer arietinum

Parallel beta-helix repeat, and Alpha-L-arabinofuranosidase C-terminus: LOC101505482, LOC101515699, LOC101510758, LOC101511825, LOC101489368, LOC101499451, LOC101496292, LOC101514347, LOC101501813, LOC101505999, LOC101489341, LOC101496919, LOC101496597, LOC101499635, LOC101499319, LOC101495066, LOC101501780, LOC101508865, LOC101504055, LOC101488389, LOC101504498, LOC101488715
Alpha-L-arabinofuranosidase C-terminus, and Parallel beta-helix repeat: LOC101505482, LOC101515699, LOC101510758, LOC101511825, LOC101489368, LOC101499451, LOC101496292, LOC101501813, LOC101505999, LOC101489341, LOC101499319, LOC101501780, LOC101508865, LOC101504055, LOC101488389, LOC101488715
Mixed, incl. Alpha-L-arabinofuranosidase C-terminus, and Galactokinase, N-terminal domain: LOC101505482, LOC101515699, LOC101510758, LOC101499451, LOC101496292, LOC101501813, LOC101505999, LOC101501780, LOC101504055, LOC101488389, LOC101488715
Mixed, incl. Alpha-L-arabinofuranosidase C-terminus, and Galactokinase, N-terminal domain: LOC101505482, LOC101515699, LOC101499451, LOC101505999, LOC101488389, LOC101488715
Aspartyl esterase activity: LOC101491764, LOC101495631, LOC101494460, LOC101508247, LOC113784792
Mixed, incl. Inositol oxygenase, and Fibronectin type III-like domain: LOC101506119, LOC101503341, LOC101492445, LOC101489976, LOC101493267, LOC101504247, LOC101495650
Glycoside hydrolase, family 28: LOC101489863, LOC101494726, LOC101501753, LOC101495607, LOC101499011, LOC101495421, LOC101490024, LOC101509709, LOC101488610, LOC101498493, LOC101498841, LOC101493527, LOC101490065, LOC101488776, LOC101508055, LOC101515598, LOC101490111, LOC101497675, LOC101512485, LOC101503866, LOC101495935, LOC101504602, LOC101499939, LOC113786134
Glycoside hydrolase, family 28: LOC101489863, LOC101495607, LOC101499011, LOC101495421, LOC101490024, LOC101509709, LOC101498493, LOC101498841, LOC101488776, LOC101508055, LOC101497675, LOC101512485, LOC101495935, LOC101504602, LOC101499939, LOC113786134
Pectate lyase superfamily protein, and Glycoside hydrolase, family 28: LOC101495607, LOC101495421, LOC101509709, LOC101498493, LOC101498841, LOC101488776, LOC101508055, LOC101495935, LOC101499939, LOC113786134
Pectate lyase superfamily protein, and Parallel beta-helix repeat: LOC101495607, LOC101495421, LOC101495935, LOC101499939, LOC113786134
Polygalacturonase activity: LOC101489863, LOC101499011, LOC101490024, LOC101512485, LOC101504602
Mixed, incl. GDP-mannose transmembrane transport, and mRNA splice site selection: LOC101501753, LOC101488610, LOC101490065, LOC101490111, LOC101503866
Mixed, incl. Glycosyl hydrolases family 35, and Cellulose synthase: LOC101509737, LOC101488214, LOC101501613, LOC101491536, LOC113787615, LOC101506343
Mixed, incl. Glutamine family amino acid biosynthetic process, and Diaminopimelate metabolic process: LOC101505466, LOC101507110, LOC101502271, LOC101490634, LOC101500262, LOC101512694, LOC101515404, LOC101494552, LOC101489383, LOC101500935, LOC101501894, LOC101508221, LOC101502642, LOC101490383, LOC101513477, LOC101514584, LOC101489624, LOC101490062, LOC101495130, LOC101502147, LOC101489205, LOC101515682, LOC101507518, LOC101497433, LOC101505244, LOC101506116, LOC101497977, LOC101506228, LOC101488228, LOC101490107, LOC101490532, LOC101514196, LOC101505292, LOC101489253, LOC101510870, LOC101492152, LOC101511106, LOC101506392, LOC101512626, LOC101489509, LOC101498121, LOC101499756, LOC101505311, LOC101513178, LOC101490622, LOC105852801, LOC113784843, LOC101495477, P5CS, LOC101512091, LOC101507552
Mixed, incl. Glutamine family amino acid biosynthetic process, and Diaminopimelate metabolic process: LOC101505466, LOC101507110, LOC101502271, LOC101490634, LOC101512694, LOC101515404, LOC101489383, LOC101500935, LOC101501894, LOC101508221, LOC101502642, LOC101490383, LOC101514584, LOC101489624, LOC101495130, LOC101502147, LOC101489205, LOC101515682, LOC101507518, LOC101497433, LOC101505244, LOC101497977, LOC101490107, LOC101505292, LOC101489253, LOC101510870, LOC101511106, LOC101506392, LOC101512626, LOC101489509, LOC101499756, LOC101505311, LOC101513178, LOC101490622, LOC105852801, LOC113784843, LOC101495477, P5CS, LOC101512091, LOC101507552
Glutamine family amino acid biosynthetic process, and Histidine metabolic process: LOC101505466, LOC101502271, LOC101490634, LOC101512694, LOC101489383, LOC101501894, LOC101490383, LOC101514584, LOC101489624, LOC101495130, LOC101502147, LOC101489205, LOC101515682, LOC101507518, LOC101505244, LOC101497977, LOC101490107, LOC101505292, LOC101489253, LOC101511106, LOC101506392, LOC101512626, LOC101489509, LOC101499756, LOC101505311, LOC101513178, LOC101490622, LOC105852801, LOC113784843, LOC101495477, P5CS, LOC101512091, LOC101507552
Arginine metabolic process, and Amino acid kinase activity: LOC101512694, LOC101501894, LOC101514584, LOC101489624, LOC101502147, LOC101489205, LOC101515682, LOC101507518, LOC101505244, LOC101490107, LOC101505292, LOC101489253, LOC101512626, LOC101489509, LOC101499756, LOC101505311, LOC101513178, LOC101490622, LOC105852801, LOC113784843, LOC101495477, P5CS, LOC101512091, LOC101507552
Arginine metabolic process, and Gamma-glutamyl phosphate reductase GPR, conserved site: LOC101512694, LOC101501894, LOC101514584, LOC101489624, LOC101502147, LOC101507518, LOC101505244, LOC101490107, LOC101505292, LOC101489253, LOC101489509, LOC101499756, LOC101513178, LOC101490622, LOC105852801, LOC113784843, LOC101495477, P5CS, LOC101507552
Arginine biosynthetic process: LOC101512694, LOC101501894, LOC101514584, LOC101489624, LOC101502147, LOC101507518, LOC101505292, LOC101489253, LOC101489509, LOC101513178
Urea cycle: LOC101501894, LOC101514584, LOC101502147, LOC101489509, LOC101513178
GPR domain, and Degradation of GABA: LOC101505244, LOC101490107, LOC101499756, LOC101490622, P5CS
Aspartate kinase activity: LOC101489205, LOC101515682, LOC101512626, LOC101505311, LOC101512091
Histidine metabolic process: LOC101505466, LOC101490634, LOC101489383, LOC101495130, LOC101511106, LOC101506392
Diaminopimelate epimerase, and LL-diaminopimelate aminotransferase/aminotransferase ALD1: LOC101507110, LOC101515404, LOC101500935, LOC101497433, LOC101510870
Serine biosynthesis, and Oxidative photosynthetic carbon pathway: LOC101500262, LOC101513477, LOC101506228, LOC101490532, LOC101514196, LOC101492152
Valine, leucine and isoleucine biosynthesis, and Leucine biosynthetic process: LOC101502483, LOC101495582, LOC101502687, LOC101501749, LOC101497674, LOC101515089, LOC101501799, LOC101504264, LOC101494593, LOC101491461, LOC101496337, LOC101502668, LOC101495466, LOC101510396, LOC101496557, LOC101496985, LOC101498090, LOC101511903, LOC101505367, LOC101497896, LOC101510007, LOC101513851, LOC101513951, LOC101494789, LOC101513988, LOC101501256, LOC101489946, LOC101494361, LOC101511963, LOC101498640, LOC101508152, LOC101494159
Valine, leucine and isoleucine biosynthesis, and CASTOR, ACT domain: LOC101502483, LOC101495582, LOC101502687, LOC101497674, LOC101515089, LOC101501799, LOC101504264, LOC101494593, LOC101491461, LOC101496337, LOC101502668, LOC101495466, LOC101510396, LOC101496557, LOC101496985, LOC101498090, LOC101511903, LOC101505367, LOC101510007, LOC101513951, LOC101494789, LOC101501256, LOC101494361, LOC101511963, LOC101498640, LOC101508152, LOC101494159
C5-Branched dibasic acid metabolism, and Ketol-acid reductoisomerase: LOC101502483, LOC101502687, LOC101497674, LOC101515089, LOC101504264, LOC101502668, LOC101510396, LOC101496557, LOC101511903, LOC101505367, LOC101513951, LOC101494789, LOC101501256, LOC101494361, LOC101511963, LOC101508152
Leucine biosynthetic process: LOC101502483, LOC101504264, LOC101505367, LOC101501256, LOC101494361
Valine biosynthetic process: LOC101502687, LOC101502668, LOC101496557, LOC101511903, LOC101513951, LOC101508152
L-valine transaminase activity, and CASTOR, ACT domain: LOC101495582, LOC101501799, LOC101494593, LOC101491461, LOC101496337, LOC101495466, LOC101496985, LOC101498090, LOC101510007, LOC101498640, LOC101494159
L-valine transaminase activity, and 2-isopropylmalate synthase activity: LOC101495582, LOC101496337, LOC101498090, LOC101498640, LOC101494159
CASTOR, ACT domain, and GHMP kinase, ATP-binding, conserved site: LOC101501799, LOC101494593, LOC101491461, LOC101495466, LOC101496985
Leucine biosynthetic process, and ICL/PEPM domain: LOC101501749, LOC101497896, LOC101513851, LOC101513988, LOC101489946
Phenylalanine, tyrosine and tryptophan biosynthesis: LOC101490513, LOC101511157, LOC101510091, LOC101515369, LOC101492480, LOC101500698, LOC101503262, LOC101505291, LOC101507894, LOC101490158, LOC101489414, LOC101507594, LOC101508043, LOC101497409, LOC101502024, LOC101505552, LOC101512316, LOC101507925, LOC101501504, LOC101513066, LOC101494183, LOC101498423, LOC101499187, LOC101504092, LOC101500464, LOC101496245, LOC101498779, LOC101513967, LOC101511280, LOC101501656, LOC101507874, LOC101505192, LOC101499962, LOC101496739, LOC101505424, LOC101511971, LOC101494521, LOC101496294, LOC113787024, LOC101503207, LOC113784933, LOC101489649
Phenylalanine, tyrosine and tryptophan biosynthesis: LOC101490513, LOC101511157, LOC101510091, LOC101515369, LOC101492480, LOC101500698, LOC101505291, LOC101490158, LOC101507594, LOC101508043, LOC101497409, LOC101512316, LOC101513066, LOC101498423, LOC101499187, LOC101504092, LOC101500464, LOC101498779, LOC101513967, LOC101501656, LOC101507874, LOC101505424, LOC101511971, LOC101494521, LOC101496294, LOC101489649
Phenylalanine, tyrosine and tryptophan biosynthesis: LOC101510091, LOC101515369, LOC101492480, LOC101500698, LOC101505291, LOC101490158, LOC101507594, LOC101497409, LOC101512316, LOC101513066, LOC101498423, LOC101504092, LOC101498779, LOC101513967, LOC101501656, LOC101496294
Aromatic amino acid family biosynthetic process, prephenate pathway, and Tyrosine/nicotianamine aminotransferase: LOC101510091, LOC101500698, LOC101505291, LOC101507594, LOC101497409, LOC101512316, LOC101498423, LOC101504092, LOC101498779, LOC101501656
Mixed, incl. Tyrosine/nicotianamine aminotransferase, and 2-oxoglutarate metabolic process: LOC101510091, LOC101507594, LOC101497409, LOC101512316, LOC101501656
Chorismate biosynthetic process: LOC101490513, LOC101511157, LOC101500464, LOC101507874, LOC101511971, LOC101489649
